Clusters of the STRING functional association network
Organism: Aegilops tauschii

Mixed, incl. Glutamine transport, and Domain of unknown function DUF4005: A0A452XFY0 (Phytocyanin domain-containing protein); A0A453I2S9 (WAT1-related protein); A0A453JR46 (DUF4005 domain-containing protein); A0A453JS23 (Uncharacterized protein); A0A453RMS4 (LEA_2 domain-containing protein)
Mixed, incl. Glutamine transport, and Blue (type 1) copper protein, binding site: A0A453BDI6 (WAT1-related protein); A0A453BQN0 (Phytocyanin domain-containing protein); A0A453DHI9 (WAT1-related protein); A0A453KQF1 (PMR5N domain-containing protein); A0A453L0L5 (Phytocyanin domain-containing protein); A0A453LH88 (Phytocyanin domain-containing protein); A0A453MAL2 (WAT1-related protein); A0A453MGB1 (Uncharacterized protein); A0A453PII1 (Phytocyanin domain-containing protein); A0A453QC99 (WAT1-related protein); A0A453QCV5 (EamA domain-containing protein)
Mixed, incl. Glutamine transport, and Blue (type 1) copper protein, binding site: A0A453BDI6 (WAT1-related protein); A0A453DHI9 (WAT1-related protein); A0A453KQF1 (PMR5N domain-containing protein); A0A453L0L5 (Phytocyanin domain-containing protein); A0A453LH88 (Phytocyanin domain-containing protein); A0A453QCV5 (EamA domain-containing protein)
Mixed, incl. Glutamine transport, and Arabinosyltransferase activity: A0A453BQN0 (Phytocyanin domain-containing protein); A0A453MAL2 (WAT1-related protein); A0A453MGB1 (Uncharacterized protein); A0A453PII1 (Phytocyanin domain-containing protein); A0A453QC99 (WAT1-related protein)
Mixed, incl. PDDEXK-like family of unknown function, and Trihelix transcription factor ASIL1/2-like: A0A453C2G3 (Uncharacterized protein); A0A453ISW2 (Uncharacterized protein); A0A453M2D5 (Uncharacterized protein); A0A453QNC0 (Peroxidase); A0A453QQ55 (WAT1-related protein)
Mixed, incl. AtDRB-like, first double-stranded RNA binding domain, plant, and Protein of unknown function (DUF1644): A0A453A8B2 (Uncharacterized protein); A0A453BFQ4 (RING-type domain-containing protein); A0A453FLP9 (Peroxidase); A0A453L8T8 (Uncharacterized protein); A0A453LL28 (Peroxidase)
Mixed, incl. Glycosyltransferase 61, and Protein of unknown function DUF716: A0A452ZX71 (Uncharacterized protein); A0A453AV93 (Uncharacterized protein); A0A453B6M4 (Uncharacterized protein); A0A453B9W3 (Bromo domain-containing protein); A0A453CZU8 (Uncharacterized protein); A0A453D2D0 (Uncharacterized protein); A0A453DIW3 (Uncharacterized protein); A0A453DK45 (Uncharacterized protein); A0A453DS73 (Uncharacterized protein); A0A453F0L6 (Uncharacterized protein); A0A453I0L2 (TPX2 domain-containing protein); A0A453M8A2 (WAT1-related protein); A0A453MDS0 (LEA_2 domain-containing protein); A0A453MLX4 (Uncharacterized protein); A0A453N7B0 (Uncharacterized protein); A0A453P347 (Uncharacterized protein); A0A453Q6S9 (Uncharacterized protein); A0A453QQD8 (WAT1-related protein); A0A453RHM4 (Uncharacterized protein); A0A453SN15 (Uncharacterized protein); A0A453T121 (WAT1-related protein)
Glycosyltransferase 61, and Protein of unknown function DUF716: A0A452ZX71 (Uncharacterized protein); A0A453AV93 (Uncharacterized protein); A0A453B6M4 (Uncharacterized protein); A0A453CZU8 (Uncharacterized protein); A0A453D2D0 (Uncharacterized protein); A0A453DIW3 (Uncharacterized protein); A0A453DK45 (Uncharacterized protein); A0A453MLX4 (Uncharacterized protein); A0A453N7B0 (Uncharacterized protein); A0A453P347 (Uncharacterized protein); A0A453Q6S9 (Uncharacterized protein); A0A453SN15 (Uncharacterized protein); A0A453T121 (WAT1-related protein)
Mixed, incl. Protein of unknown function (DUF565), and Protein of unknown function DUF716: A0A453AV93 (Uncharacterized protein); A0A453B6M4 (Uncharacterized protein); A0A453DIW3 (Uncharacterized protein); A0A453MLX4 (Uncharacterized protein); A0A453T121 (WAT1-related protein)
Mixed, incl. Protein WVD2-like 5/6, and NuA4 histone acetyltransferase complex: A0A453B9W3 (Bromo domain-containing protein); A0A453F0L6 (Uncharacterized protein); A0A453I0L2 (TPX2 domain-containing protein); A0A453MDS0 (LEA_2 domain-containing protein); A0A453RHM4 (Uncharacterized protein)
Mixed, incl. Glycosyltransferase BC10-like, and NADH-ubiquinone reductase complex 1 MLRQ subunit: A0A452XHY6 (Uncharacterized protein); A0A452XL37 (Uncharacterized protein); A0A452Y4E3 (Alba domain-containing protein); A0A452Y5E8 (DUF1664 domain-containing protein); A0A452Y6H1 (RING-CH-type domain-containing protein); A0A452YU84 (Uncharacterized protein); A0A452Z0M0 (Uncharacterized protein); A0A452Z2V5 (Uncharacterized protein); A0A452ZXX9 (Uncharacterized protein); A0A453AKU7 (Zinc_ribbon_6 domain-containing protein); A0A453AQJ6 (Uncharacterized protein); A0A453ATT0 (F-box domain-containing protein); A0A453B4P9 (Uncharacterized protein); A0A453BCE6 (BHLH domain-containing protein); A0A453BFK4 (SBP-type domain-containing protein); A0A453BVN8 (Membrane-anchored ubiquitin-fold protein); A0A453CIT3 (Uncharacterized protein); A0A453CJA0 (B box-type domain-containing protein); A0A453D0C6 (Uncharacterized protein); A0A453DGW4 (Uncharacterized protein); A0A453DMN8 (Uncharacterized protein); A0A453DU29 (Uncharacterized protein); A0A453E0Z2 (Uncharacterized protein); A0A453EBF3 (Alba domain-containing protein); A0A453EIJ7 (Glycosyltransferase family 92 protein); A0A453ELC0 (Uncharacterized protein); A0A453EQB7 (Cysteine proteinase inhibitor); A0A453FAK0 (Uncharacterized protein); A0A453G2C8 (Uncharacterized protein); A0A453GDU3 (Alba domain-containing protein); A0A453GI68 (Uncharacterized protein); A0A453GKW0 (Uncharacterized protein); A0A453HAQ5 (Uncharacterized protein); A0A453IC69 (Uncharacterized protein); A0A453J3D4 (Uncharacterized protein); A0A453J4F7 (BZIP domain-containing protein); A0A453JGW2 (Uncharacterized protein); A0A453KCH2 (Uncharacterized protein); A0A453KGC5 (CUE domain-containing protein); A0A453KH38 (PAP_fibrillin domain-containing protein); A0A453M497 (Uncharacterized protein); A0A453NHL2 (Uncharacterized protein); A0A453NQB3 (Alba domain-containing protein); A0A453P6E3 (Uncharacterized protein); A0A453PGJ6 (PMR5N domain-containing protein); A0A453Q0A8 (Aa_trans domain-containing protein); A0A453R595 (Membrane-anchored ubiquitin-fold protein); A0A453R912 (Uncharacterized protein); A0A453RX24 (Uncharacterized protein); A0A453S2Y8 (Uncharacterized protein); A0A453S6K9 (PEROXIDASE_4 domain-containing protein); A0A453SDX4 (Uncharacterized protein); A0A453SFE0 (Uncharacterized protein); A0A453SUM6 (MATH domain-containing protein); A0A453SWM0 (Uncharacterized protein); A0A453T5J5 (Response regulatory domain-containing protein); A0A453T751 (CUE domain-containing protein)
Mixed, incl. Glycosyltransferase BC10-like, and Uncharacterised conserved protein UCP030333, DNA/RNA-binding Alba-related: A0A452XHY6 (Uncharacterized protein); A0A452XL37 (Uncharacterized protein); A0A452Y4E3 (Alba domain-containing protein); A0A452Y5E8 (DUF1664 domain-containing protein); A0A452Y6H1 (RING-CH-type domain-containing protein); A0A452YU84 (Uncharacterized protein); A0A452Z0M0 (Uncharacterized protein); A0A453AQJ6 (Uncharacterized protein); A0A453ATT0 (F-box domain-containing protein); A0A453BFK4 (SBP-type domain-containing protein); A0A453BVN8 (Membrane-anchored ubiquitin-fold protein); A0A453CIT3 (Uncharacterized protein); A0A453DMN8 (Uncharacterized protein); A0A453DU29 (Uncharacterized protein); A0A453E0Z2 (Uncharacterized protein); A0A453EBF3 (Alba domain-containing protein); A0A453EIJ7 (Glycosyltransferase family 92 protein); A0A453EQB7 (Cysteine proteinase inhibitor); A0A453FAK0 (Uncharacterized protein); A0A453G2C8 (Uncharacterized protein); A0A453GDU3 (Alba domain-containing protein); A0A453HAQ5 (Uncharacterized protein); A0A453IC69 (Uncharacterized protein); A0A453J4F7 (BZIP domain-containing protein); A0A453JGW2 (Uncharacterized protein); A0A453KCH2 (Uncharacterized protein); A0A453KH38 (PAP_fibrillin domain-containing protein); A0A453NQB3 (Alba domain-containing protein); A0A453PGJ6 (PMR5N domain-containing protein); A0A453Q0A8 (Aa_trans domain-containing protein); A0A453R595 (Membrane-anchored ubiquitin-fold protein); A0A453S2Y8 (Uncharacterized protein); A0A453S6K9 (PEROXIDASE_4 domain-containing protein); A0A453SDX4 (Uncharacterized protein)
Mixed, incl. Glycosyltransferase BC10-like, and Glycosyltransferase-like KOBITO 1: A0A452XHY6 (Uncharacterized protein); A0A452XL37 (Uncharacterized protein); A0A452Y5E8 (DUF1664 domain-containing protein); A0A452Y6H1 (RING-CH-type domain-containing protein); A0A452YU84 (Uncharacterized protein); A0A453BVN8 (Membrane-anchored ubiquitin-fold protein); A0A453CIT3 (Uncharacterized protein); A0A453DMN8 (Uncharacterized protein); A0A453DU29 (Uncharacterized protein); A0A453E0Z2 (Uncharacterized protein); A0A453EIJ7 (Glycosyltransferase family 92 protein); A0A453EQB7 (Cysteine proteinase inhibitor); A0A453FAK0 (Uncharacterized protein); A0A453HAQ5 (Uncharacterized protein); A0A453IC69 (Uncharacterized protein); A0A453J4F7 (BZIP domain-containing protein); A0A453JGW2 (Uncharacterized protein); A0A453KCH2 (Uncharacterized protein); A0A453PGJ6 (PMR5N domain-containing protein); A0A453Q0A8 (Aa_trans domain-containing protein); A0A453R595 (Membrane-anchored ubiquitin-fold protein); A0A453S2Y8 (Uncharacterized protein); A0A453S6K9 (PEROXIDASE_4 domain-containing protein)
Mixed, incl. Glycosyltransferase-like KOBITO 1, and UBL3-like: A0A452XHY6 (Uncharacterized protein); A0A452Y5E8 (DUF1664 domain-containing protein); A0A453BVN8 (Membrane-anchored ubiquitin-fold protein); A0A453CIT3 (Uncharacterized protein); A0A453EIJ7 (Glycosyltransferase family 92 protein); A0A453HAQ5 (Uncharacterized protein); A0A453IC69 (Uncharacterized protein); A0A453JGW2 (Uncharacterized protein); A0A453PGJ6 (PMR5N domain-containing protein); A0A453R595 (Membrane-anchored ubiquitin-fold protein); A0A453S2Y8 (Uncharacterized protein)
Mixed, incl. Glycosyltransferase family 92, and UBL3-like: A0A453BVN8 (Membrane-anchored ubiquitin-fold protein); A0A453CIT3 (Uncharacterized protein); A0A453EIJ7 (Glycosyltransferase family 92 protein); A0A453HAQ5 (Uncharacterized protein); A0A453IC69 (Uncharacterized protein); A0A453PGJ6 (PMR5N domain-containing protein)
Mixed, incl. Chaperonin Cpn20, and Putative E3 ubiquitin-protein ligase RING1a/b: A0A453D156 (Uncharacterized protein); A0A453LIH6 (Uncharacterized protein); A0A453LNI2 (Uncharacterized protein); A0A453LVZ1 (J domain-containing protein); A0A453P274 (Uncharacterized protein); A0A453R1W6 (Uncharacterized protein); A0A453RX89 (Uncharacterized protein)
Mixed, incl. Complex1_LYR-like, and Glycosyltransferase BC10-like: A0A453DMN8 (Uncharacterized protein); A0A453EQB7 (Cysteine proteinase inhibitor); A0A453FAK0 (Uncharacterized protein); A0A453KCH2 (Uncharacterized protein); A0A453Q0A8 (Aa_trans domain-containing protein); A0A453S6K9 (PEROXIDASE_4 domain-containing protein)
Mixed, incl. Uncharacterised conserved protein UCP030333, DNA/RNA-binding Alba-related, and AIP/AIPL1/TTC9: A0A452Y4E3 (Alba domain-containing protein); A0A452Z0M0 (Uncharacterized protein); A0A453AQJ6 (Uncharacterized protein); A0A453ATT0 (F-box domain-containing protein); A0A453BFK4 (SBP-type domain-containing protein); A0A453EBF3 (Alba domain-containing protein); A0A453G2C8 (Uncharacterized protein); A0A453GDU3 (Alba domain-containing protein); A0A453KH38 (PAP_fibrillin domain-containing protein); A0A453NQB3 (Alba domain-containing protein); A0A453SDX4 (Uncharacterized protein)
Mixed, incl. AIP/AIPL1/TTC9, and Uncharacterised conserved protein UCP030333, DNA/RNA-binding Alba-related: A0A452Y4E3 (Alba domain-containing protein); A0A453AQJ6 (Uncharacterized protein); A0A453BFK4 (SBP-type domain-containing protein); A0A453KH38 (PAP_fibrillin domain-containing protein); A0A453SDX4 (Uncharacterized protein)
Mixed, incl. NADH-ubiquinone reductase complex 1 MLRQ subunit, and B-Box-type zinc finger: A0A452Z2V5 (Uncharacterized protein); A0A452ZXX9 (Uncharacterized protein); A0A453AKU7 (Zinc_ribbon_6 domain-containing protein); A0A453B4P9 (Uncharacterized protein); A0A453BCE6 (BHLH domain-containing protein); A0A453CJA0 (B box-type domain-containing protein); A0A453D0C6 (Uncharacterized protein); A0A453DGW4 (Uncharacterized protein); A0A453ELC0 (Uncharacterized protein); A0A453GI68 (Uncharacterized protein); A0A453GKW0 (Uncharacterized protein); A0A453J3D4 (Uncharacterized protein); A0A453KGC5 (CUE domain-containing protein); A0A453M497 (Uncharacterized protein); A0A453NHL2 (Uncharacterized protein); A0A453P6E3 (Uncharacterized protein); A0A453R912 (Uncharacterized protein); A0A453RX24 (Uncharacterized protein); A0A453SFE0 (Uncharacterized protein); A0A453SUM6 (MATH domain-containing protein); A0A453SWM0 (Uncharacterized protein); A0A453T5J5 (Response regulatory domain-containing protein); A0A453T751 (CUE domain-containing protein)
Mixed, incl. CUE domain, and Response regulator receiver domain: A0A452Z2V5 (Uncharacterized protein); A0A453AKU7 (Zinc_ribbon_6 domain-containing protein); A0A453BCE6 (BHLH domain-containing protein); A0A453D0C6 (Uncharacterized protein); A0A453ELC0 (Uncharacterized protein); A0A453GKW0 (Uncharacterized protein); A0A453J3D4 (Uncharacterized protein); A0A453KGC5 (CUE domain-containing protein); A0A453RX24 (Uncharacterized protein); A0A453SUM6 (MATH domain-containing protein); A0A453T5J5 (Response regulatory domain-containing protein); A0A453T751 (CUE domain-containing protein)
Mixed, incl. CUE domain, and Transcription factor ILR3-like: A0A453AKU7 (Zinc_ribbon_6 domain-containing protein); A0A453BCE6 (BHLH domain-containing protein); A0A453D0C6 (Uncharacterized protein); A0A453GKW0 (Uncharacterized protein); A0A453KGC5 (CUE domain-containing protein); A0A453SUM6 (MATH domain-containing protein); A0A453T751 (CUE domain-containing protein)
NADH-ubiquinone reductase complex 1 MLRQ subunit, and B-Box-type zinc finger: A0A452ZXX9 (Uncharacterized protein); A0A453GI68 (Uncharacterized protein); A0A453M497 (Uncharacterized protein); A0A453NHL2 (Uncharacterized protein); A0A453P6E3 (Uncharacterized protein); A0A453SFE0 (Uncharacterized protein); A0A453SWM0 (Uncharacterized protein)
Mixed, incl. SBP domain, and B3 domain-containing transcription factor LEC2-like: A0A452YUG6 (Uncharacterized protein); A0A452ZW30 (DUF1421 domain-containing protein); A0A453BAV0 (PB1 domain-containing protein); A0A453CPP2 (SBP-type domain-containing protein); A0A453D1I6 (Uncharacterized protein); A0A453D630 (SBP-type domain-containing protein); A0A453F8M6 (TF-B3 domain-containing protein); A0A453FA07 (Uncharacterized protein); A0A453FH58 (Uncharacterized protein); A0A453GCJ2 (SBP-type domain-containing protein); A0A453GJV3 (Peptidase A1 domain-containing protein); A0A453GT63 (Uncharacterized protein); A0A453HAD6 (BSD domain-containing protein); A0A453HNM8 (TF-B3 domain-containing protein); A0A453HWQ8 (Protein kinase domain-containing protein); A0A453ID48 (N-acetyltransferase domain-containing protein); A0A453IGS3 (Expansin); A0A453J3E8 (BHLH domain-containing protein); A0A453J7T9 (SBP-type domain-containing protein); A0A453J8R1 (Uncharacterized protein); A0A453J8T0 (Uncharacterized protein); A0A453J8W4 (Uncharacterized protein); A0A453K981 (TF-B3 domain-containing protein); A0A453KTZ2 (Uncharacterized protein); A0A453MQI9 (Uncharacterized protein); A0A453NIQ1 (SBP-type domain-containing protein); A0A453PFA5 (Peptidase A1 domain-containing protein); A0A453QQW4 (Uncharacterized protein); A0A453R5D2 (BZIP domain-containing protein); A0A453RL02 (Uncharacterized protein); A0A453S579 (TF-B3 domain-containing protein); A0A453SAE7 (PPM-type phosphatase domain-containing protein); A0A453SLL0 (Uncharacterized protein); A0A453T2Q8 (SBP-type domain-containing protein); A0A453T310 (SBP-type domain-containing protein); A0A453T7D2 (Uncharacterized protein)
Mixed, incl. SBP domain, and B3 domain-containing transcription factor LEC2-like: A0A452YUG6 (Uncharacterized protein); A0A452ZW30 (DUF1421 domain-containing protein); A0A453BAV0 (PB1 domain-containing protein); A0A453CPP2 (SBP-type domain-containing protein); A0A453D1I6 (Uncharacterized protein); A0A453D630 (SBP-type domain-containing protein); A0A453F8M6 (TF-B3 domain-containing protein); A0A453FH58 (Uncharacterized protein); A0A453GCJ2 (SBP-type domain-containing protein); A0A453HAD6 (BSD domain-containing protein); A0A453HNM8 (TF-B3 domain-containing protein); A0A453ID48 (N-acetyltransferase domain-containing protein); A0A453IGS3 (Expansin); A0A453J7T9 (SBP-type domain-containing protein); A0A453J8R1 (Uncharacterized protein); A0A453J8T0 (Uncharacterized protein); A0A453J8W4 (Uncharacterized protein); A0A453K981 (TF-B3 domain-containing protein); A0A453KTZ2 (Uncharacterized protein); A0A453MQI9 (Uncharacterized protein); A0A453NIQ1 (SBP-type domain-containing protein); A0A453QQW4 (Uncharacterized protein); A0A453R5D2 (BZIP domain-containing protein); A0A453RL02 (Uncharacterized protein); A0A453S579 (TF-B3 domain-containing protein); A0A453T2Q8 (SBP-type domain-containing protein); A0A453T310 (SBP-type domain-containing protein); A0A453T7D2 (Uncharacterized protein)
Mixed, incl. SBP domain, and B3 domain-containing transcription factor LEC2-like: A0A452ZW30 (DUF1421 domain-containing protein); A0A453BAV0 (PB1 domain-containing protein); A0A453CPP2 (SBP-type domain-containing protein); A0A453D1I6 (Uncharacterized protein); A0A453D630 (SBP-type domain-containing protein); A0A453F8M6 (TF-B3 domain-containing protein); A0A453GCJ2 (SBP-type domain-containing protein); A0A453HNM8 (TF-B3 domain-containing protein); A0A453ID48 (N-acetyltransferase domain-containing protein); A0A453J7T9 (SBP-type domain-containing protein); A0A453J8W4 (Uncharacterized protein); A0A453K981 (TF-B3 domain-containing protein); A0A453KTZ2 (Uncharacterized protein); A0A453MQI9 (Uncharacterized protein); A0A453NIQ1 (SBP-type domain-containing protein); A0A453QQW4 (Uncharacterized protein); A0A453R5D2 (BZIP domain-containing protein); A0A453S579 (TF-B3 domain-containing protein); A0A453T2Q8 (SBP-type domain-containing protein); A0A453T310 (SBP-type domain-containing protein); A0A453T7D2 (Uncharacterized protein)
SBP domain, and B3 domain-containing transcription factor LEC2-like: A0A453CPP2 (SBP-type domain-containing protein); A0A453D1I6 (Uncharacterized protein); A0A453D630 (SBP-type domain-containing protein); A0A453F8M6 (TF-B3 domain-containing protein); A0A453GCJ2 (SBP-type domain-containing protein); A0A453HNM8 (TF-B3 domain-containing protein); A0A453ID48 (N-acetyltransferase domain-containing protein); A0A453J7T9 (SBP-type domain-containing protein); A0A453KTZ2 (Uncharacterized protein); A0A453NIQ1 (SBP-type domain-containing protein); A0A453QQW4 (Uncharacterized protein); A0A453S579 (TF-B3 domain-containing protein); A0A453T2Q8 (SBP-type domain-containing protein); A0A453T7D2 (Uncharacterized protein)
SBP domain, and B3 domain-containing transcription factor LEC2-like: A0A453CPP2 (SBP-type domain-containing protein); A0A453F8M6 (TF-B3 domain-containing protein); A0A453GCJ2 (SBP-type domain-containing protein); A0A453HNM8 (TF-B3 domain-containing protein); A0A453J7T9 (SBP-type domain-containing protein); A0A453KTZ2 (Uncharacterized protein); A0A453QQW4 (Uncharacterized protein); A0A453T2Q8 (SBP-type domain-containing protein)
Mixed, incl. SBP domain, and Tify domain binding domain: A0A453D1I6 (Uncharacterized protein); A0A453D630 (SBP-type domain-containing protein); A0A453ID48 (N-acetyltransferase domain-containing protein); A0A453NIQ1 (SBP-type domain-containing protein); A0A453S579 (TF-B3 domain-containing protein); A0A453T7D2 (Uncharacterized protein)
Mixed, incl. UBA-like domain DUF1421, and Basic leucine zipper 8/43: A0A452ZW30 (DUF1421 domain-containing protein); A0A453BAV0 (PB1 domain-containing protein); A0A453K981 (TF-B3 domain-containing protein); A0A453MQI9 (Uncharacterized protein); A0A453R5D2 (BZIP domain-containing protein); A0A453T310 (SBP-type domain-containing protein)
Mixed, incl. Lon protease, and Chaperonin 10 Kd subunit: A0A452ZU95 (Uncharacterized protein); A0A453ADJ5 (Uncharacterized protein); A0A453AXY1 (Uncharacterized protein); A0A453HYB3 (ATP-dependent Clp protease proteolytic subunit); A0A453LFC5 (Lon protease homolog 2, peroxisomal); A0A453LFE3 (Uncharacterized protein)
Beta-glucuronosyltransferase GlcAT14A/B/C, and Glycosyl transferase, family 31: A0A452XNH8 (Galectin domain-containing protein); A0A452XUA6 (Galectin domain-containing protein); A0A452Y1R5 (Uncharacterized protein); A0A452YAF0 (Uncharacterized protein); A0A452YM76 (Uncharacterized protein); A0A452YPK8 (Uncharacterized protein); A0A452YZI0 (rRNA N-glycosidase); A0A452Z4B5 (Beta-hexosaminidase); A0A452ZT36 (Hexosyltransferase); A0A453ATD6 (Uncharacterized protein); A0A453B9B9 (Gb3_synth domain-containing protein); A0A453BRJ4 (Uncharacterized protein); A0A453CG22 (Gb3_synth domain-containing protein); A0A453CJZ2 (Hexosyltransferase); A0A453CKX7 (Uncharacterized protein); A0A453DQN6 (Uncharacterized protein); A0A453DVY5 (Uncharacterized protein); A0A453ED42 (Uncharacterized protein); A0A453ETJ7 (Hexosyltransferase); A0A453EXC1 (Hexosyltransferase); A0A453FM89 (Uncharacterized protein); A0A453GE21 (Uncharacterized protein); A0A453H468 (Uncharacterized protein); A0A453H499 (Galectin domain-containing protein); A0A453IDN7 (Uncharacterized protein); A0A453IED7 (Uncharacterized protein); A0A453IM02 (Beta-hexosaminidase); A0A453J011 (Uncharacterized protein); A0A453J449 (Uncharacterized protein); A0A453JEV7 (Uncharacterized protein); A0A453JM65 (Galectin domain-containing protein); A0A453K7W1 (Uncharacterized protein); A0A453K9S7 (Uncharacterized protein); A0A453KVJ8 (Hexosyltransferase); A0A453KVL5 (Hexosyltransferase); A0A453KVM1 (Hexosyltransferase); A0A453KVQ0 (Hexosyltransferase); A0A453LH69 (Hexosyltransferase); A0A453M4U7 (Galectin domain-containing protein); A0A453M513 (Galectin domain-containing protein); A0A453MXT8 (Uncharacterized protein); A0A453NVW4 (Hexosyltransferase); A0A453P5D8 (Galectin domain-containing protein); A0A453PTP5 (Hexosyltransferase); A0A453R019 (Hexosyltransferase); A0A453R692 (Galectin domain-containing protein); A0A453RJD4 (Uncharacterized protein); A0A453RUR1 (Uncharacterized protein); A0A453RVE3 (Hexosyltransferase); A0A453RZE2 (Uncharacterized protein); A0A453RZS9 (Uncharacterized protein); A0A453S048 (Galectin domain-containing protein); A0A453S1Q5 (Hexosyltransferase); A0A453SA13 (Uncharacterized protein); A0A453SBL9 (Hexosyltransferase); A0A453TBL0 (Uncharacterized protein); A0A453TBL8 (Uncharacterized protein); A0A453TBQ5 (Uncharacterized protein); A0A453TBT3 (Uncharacterized protein)
Beta-glucuronosyltransferase GlcAT14A/B/C, and Glycosyl transferase, family 31: A0A452XNH8 (Galectin domain-containing protein); A0A452XUA6 (Galectin domain-containing protein); A0A452Y1R5 (Uncharacterized protein); A0A452YAF0 (Uncharacterized protein); A0A452YM76 (Uncharacterized protein); A0A452YPK8 (Uncharacterized protein); A0A452YZI0 (rRNA N-glycosidase); A0A452Z4B5 (Beta-hexosaminidase); A0A452ZT36 (Hexosyltransferase); A0A453ATD6 (Uncharacterized protein); A0A453CJZ2 (Hexosyltransferase); A0A453CKX7 (Uncharacterized protein); A0A453DQN6 (Uncharacterized protein); A0A453DVY5 (Uncharacterized protein); A0A453ED42 (Uncharacterized protein); A0A453ETJ7 (Hexosyltransferase); A0A453EXC1 (Hexosyltransferase); A0A453FM89 (Uncharacterized protein); A0A453GE21 (Uncharacterized protein); A0A453H468 (Uncharacterized protein); A0A453H499 (Galectin domain-containing protein); A0A453IDN7 (Uncharacterized protein); A0A453IED7 (Uncharacterized protein); A0A453J011 (Uncharacterized protein); A0A453J449 (Uncharacterized protein); A0A453JEV7 (Uncharacterized protein); A0A453JM65 (Galectin domain-containing protein); A0A453K7W1 (Uncharacterized protein); A0A453K9S7 (Uncharacterized protein); A0A453KVJ8 (Hexosyltransferase); A0A453KVL5 (Hexosyltransferase); A0A453KVM1 (Hexosyltransferase); A0A453KVQ0 (Hexosyltransferase); A0A453LH69 (Hexosyltransferase); A0A453M4U7 (Galectin domain-containing protein); A0A453M513 (Galectin domain-containing protein); A0A453MXT8 (Uncharacterized protein); A0A453NVW4 (Hexosyltransferase); A0A453P5D8 (Galectin domain-containing protein); A0A453R019 (Hexosyltransferase); A0A453R692 (Galectin domain-containing protein); A0A453RJD4 (Uncharacterized protein); A0A453RUR1 (Uncharacterized protein); A0A453RVE3 (Hexosyltransferase); A0A453RZE2 (Uncharacterized protein); A0A453RZS9 (Uncharacterized protein); A0A453S048 (Galectin domain-containing protein); A0A453S1Q5 (Hexosyltransferase); A0A453SA13 (Uncharacterized protein); A0A453SBL9 (Hexosyltransferase); A0A453TBL0 (Uncharacterized protein); A0A453TBL8 (Uncharacterized protein); A0A453TBQ5 (Uncharacterized protein); A0A453TBT3 (Uncharacterized protein)
